Neuroactive ligand-receptor interaction - Nipponia nippon (crested ibis)
KEGG pathway nni04080
Organism: Nipponia nippon (crested ibis) (Eukaryotes > Animals > Birds > other Neoaves)
Derived from the reference map by orthology, which does not show that the pathway is active here.
Class: Environmental Information Processing > Signaling molecules and interaction

[Interactions and regulation (reference wiring, genes placed by orthology)]
  Acetylcholine activates CHRM2 group (CHRM2, CHRM3, CHRM4, CHRM5).
  L-Adrenaline/L-Noradrenaline activates ADRA1A group (ADRA1A, ADRA1B, ADRA1D, ADRA2A, ADRA2B, ADRA2C, ADRB1, ADRB2, ADRB3, 104019003 [ADRA2C]).
  Dopamine activates DRD1 group (DRD1, DRD2, DRD3, DRD4, DRD5, 104013912 [DRD5], 104019540 [DRD5]).
  GHRL activates GHSR/104012929 [GHSR].
  POMC activates MC2R group (MC2R, MC3R, MC4R, MC5R).
  F2 group (F2, GZMA, 104020975 [PRSS1_2_3], 104020476 [PRSS1_2_3], 104018086 [PLG], 104018106 [PLG], 104016273 [CTSG], 104018468 [CTSG]) activates F2R group (F2R, F2RL1, F2RL2, F2RL3).
  UTS2/UTS2B activates UTS2R group (UTS2R, 104015225 [UTS2R], 104021679 [UTS2R], 104022864 [UTS2R], 104022865 [UTS2R]).
  Anandamide/2-Arachidonoylglycerol activates CNR1.
  2-Acetyl-1-alkyl-sn-glycero-3-phosphocholine activates PTAFR.
  CALCB/ADM/IAPP activates CALCR/CALCRL.
  CRH/UCN3 activates CRHR1/CRHR2.
  Calcitonin activates CALCR/CALCRL.
  LYPD6/LYPD6B activates CHRNA1 group (CHRNA1, CHRNA2, CHRNA3, CHRNA4, CHRNA5, CHRNA6, CHRFAM7A, CHRNA9, CHRNA10, CHRNB2, CHRNB3, CHRNB4, CHRND, CHRNG, 104017557 [CHRNA7]).
  N-Acetylaspartylglutamate activates GRIN1 group (GRIN1, GRIN2A, GRIN2B, GRIN2C, GRIN3A, GRIN3B, 104012501 [GRIN2D]).
  4-Aminobutanoate activates GABRA3 group (GABRA3, GABRA1, GABRA6, GABRA5, GABRA2, GABRA4, GABRB2, GABRB3, GABRB1, GABRD, GABRE, GABRG2, GABRG3, GABRG1, GABRP, GABRR3, GABRR2, GABRR1, GABRQ, 104012864 [GABRP]).
  Acetylcholine activates CHRNA1 group.
  Serotonin activates HTR1A group (HTR1A, HTR1F, HTR1D, HTR1E, HTR1B, HTR2A, HTR2C, HTR2B, HTR4, HTR5A, HTR6, HTR7, 104009780 [HTR5], 104018518 [HTR7]).
  Histamine activates HRH1 group (HRH1, HRH2, HRH3, HRH4, 104018562 [HRH2], 104011283 [HRH3], 104018157 [HRH3]).
  Tyramine/Tryptamine/Octopamine activates TAAR1/TAAR2.
  NMU activates NMUR1/NMUR2.
  NPVF activates NPFFR1/NPFFR2.
  PRLH activates PRLHR/104016056 [PRLHR]/104020543 [PRLHR].
  PMCH activates 104015184 [MCHR1]/104020712 [MCHR1].
  GNRH1 activates 104017056 [GNRHR]/104017188 [GNRHR]/104021683 [GNRHR].
  TRH activates TRHR/104019988 [TRHR].
  GCG/104019209 [GCG] activates GCGR/104023468 [GCGR].
  GCG/104019209 [GCG] activates GLP1R/GLP2R.
  ATP/UTP/ADP activates P2RX1 group (P2RX1, P2RX4, P2RX5, P2RX7, P2RX6).
  L-Glutamate activates GRIA1 group (GRIA1, GRIA2, GRIA3, GRIA4, GRIK1, GRIK2, GRIK3, GRIK4, GRID1, GRID2, GRIN1, GRIN2A, GRIN2B, GRIN2C, GRIN3A, GRIN3B, 104012501 [GRIN2D]).
  L-Aspartate activates GRIA1 group.
  L-Cysteate activates GRIA1 group.
  L-Homocysteic acid activates GRIA1 group.
  APELA activates APLNR.
  AGT activates AGTR1/AGTR2.
  NPY/PYY/PPY activates NPY1R group (NPY1R, NPY2R, NPY4R2, NPY5R, GPR83, 104014192 [NPY2R], 104009176 [NPY6R], 104012834 [GPR83], 104012914 [GPR83]).
  NPS activates NPSR1.
  FSHB/CGA activates FSHR.
  CGA activates LHCGR.
  TSHB/CGA activates TSHR.
  GPHB5 activates TSHR.
  Melatonin activates GPR50/MTNR1A/MTNR1B.
  1-Acyl-sn-glycerol 3-phosphate activates LPAR4 group (LPAR4, LPAR1, LPAR2, LPAR3, 104017012 [LPAR1]).
  PTH activates PTH1R/104012319 [PTH1R].
  Glycine activates GLRA1 group (GLRA1, GLRA2, GLRA3, GLRB).
  beta-Alanine activates GLRA1 group.
  Taurine activates GLRA1 group.
  N-Arachidonyldopamine activates TRPV1.
  NMB activates NMBR/GRPR/BRS3.
  KNG1 activates BDKRB1/BDKRB2.
  C3 activates C3AR1.
  Bombesin activates NMBR/GRPR/BRS3.
  NTS activates NTSR1.
  POMC group (POMC, PENK, PDYN, PNOC) activates OPRD1 group (OPRD1, OPRK1, OPRM1, OPRL1).
  QRFP activates QRFPR.
  Morphine activates OPRD1 group.
  Endomorphin-1/Endomorphin-2 activates OPRD1 group.
  Prostaglandin D2 activates PTGDR.
  Prostaglandin E2 activates PTGER2/PTGER3/PTGER4.
  Sphingosine 1-phosphate/Sphinganine 1-phosphate activates S1PR1 group (S1PR1, S1PR3, S1PR2, S1PR4, S1PR5).
  Leukotriene B4 activates 104016463 [LTB4R1]/104019831 [LTB4R1].
  VIP activates VIPR1 group (VIPR1, VIPR2, 104012270 [VIPR1], 104021743 [VIPR1]).
  N-Oleoyldopamine activates TRPV1.
  Anandamide activates TRPV1.
  Porphyrin activates TSPO/TSPO2.
  Palmitoylethanolamide activates TRPV1.
  C5 activates C5AR1.
  CCK activates CCKAR.
  104018522 [OXT] activates OXTR.
  SST/CORT activates SSTR1 group (SSTR1, SSTR2, SSTR3, SSTR4, SSTR5).
  HCRT activates HCRTR2.
  Prostaglandin F2alpha activates PTGFR.
  Thromboxane A2 activates TBXA2R.
  AGT activates MAS1.
  INSL5 activates RXFP1 group (RXFP1, RXFP2, RXFP3, 104012920 [RXFP2]).
  L-Glutamate/L-Aspartate/L-Cysteate activates GRM1 group (GRM1, GRM2, GRM3, GRM4, GRM5, GRM7, GRM8).
  104012273 [GH] activates GHR/104009742 [GHR].
  Cortisol activates NR3C1.
  Triiodothyronine/Thyroxine activates THRA/THRB.
  EDN1/EDN2 activates EDNRA/EDNRB/104021100 [EDNRB].
  GAL activates GALR1 group (GALR1, GALR2, GALR3, 104016359 [GALR1], 104010976 [GALR2]).
  TAC1 activates TACR2.
  Adenosine activates ADORA1 group (ADORA1, ADORA2A, ADORA2B, ADORA3, 104010352 [ADORA3]).
  ATP/UTP/ADP activates P2RY2 group (P2RY2, P2RY1, P2RY4, P2RY6, LPAR6, LPAR4, P2RY8, 104019994 [P2RY1], 104009057 [LPAR6], 104012846 [P2RY10], 104012847 [P2RY10], 104008595 [CXCR8], 104023675 [CXCR8]).
  Leukotriene C4/Leukotriene D4/Leukotriene E4 activates CYSLTR1/CYSLTR2.
  4-Aminobutanoate activates GABBR1/GABBR2/GPR156.
  PRL activates PRLR.
  Progesterone activates PGRMC2.
  Progesterone activates PAQR6/PAQR9.
  Progesterone activates the complex of PGRMC2 + TMEM97.

[Genes]
  CHRM2 (104012391): muscarinic acetylcholine receptor M2 [K04130]
  CHRM3 (104011369): muscarinic acetylcholine receptor M3 [K04131]
  CHRM4 (104020374): muscarinic acetylcholine receptor M4 [K04132]
  CHRM5 (104020290): muscarinic acetylcholine receptor M5 [K04133]
  ADRA1A (104019516): alpha-1A adrenergic receptor [K04135]
  ADRA1B (104016581): alpha-1B adrenergic receptor [K04136]
  ADRA1D (104018527): alpha-1D adrenergic receptor [K04137]
  ADRA2A (104022330): alpha-2A adrenergic receptor [K04138]
  ADRA2B (104022621): alpha-2B adrenergic receptor [K04139]
  ADRA2C (104018051): alpha-2C adrenergic receptor [K04140]
  104019003: alpha-2C adrenergic receptor-like [K04140]
  ADRB1 (104022377): beta-1 adrenergic receptor [K04141]
  ADRB2 (104019019): beta-2 adrenergic receptor [K04142]
  ADRB3 (104016059): beta-3 adrenergic receptor [K04143]
  DRD1 (104018958): D(1A) dopamine receptor [K04144]
  DRD2 (104019040): D(2) dopamine receptor isoform X1 [K04145]
  DRD3 (104014076): D(3) dopamine receptor [K04146]
  DRD4 (104020528): D(4) dopamine receptor [K04147]
  104013912: D(1)-like dopamine receptor [K05840]
  DRD5 (104018076): D(1B) dopamine receptor [K05840]
  104019540: D(1) dopamine receptor-like [K05840]
  HRH1 (104022937): histamine H1 receptor [K04149]
  104018562: histamine H2 receptor-like [K04150]
  HRH2 (104018980): histamine H2 receptor [K04150]
  HRH3 (104009605): LOW QUALITY PROTEIN: histamine H3 receptor [K04151]
  104011283: histamine H3 receptor-like [K04151]
  104018157: histamine H3 receptor-like [K04151]
  HRH4 (104018159): histamine H4 receptor [K04151]
  HTR1A (104011911): 5-hydroxytryptamine receptor 1A [K04153]
  HTR1F (104014993): 5-hydroxytryptamine receptor 1F [K04153]
  HTR1D (104015753): 5-hydroxytryptamine receptor 1D [K04153]
  HTR1E (104021960): 5-hydroxytryptamine receptor 1E [K04153]
  HTR1B (104022028): 5-hydroxytryptamine receptor 1B [K04153]
  HTR2A (104010904): 5-hydroxytryptamine receptor 2A [K04157]
  HTR2C (104012894): 5-hydroxytryptamine receptor 2C isoform X1 [K04157]
  HTR2B (104015655): 5-hydroxytryptamine receptor 2B [K04157]
  HTR4 (104019030): 5-hydroxytryptamine receptor 4 [K04160]
  104009780: 5-hydroxytryptamine receptor 5B-like [K04161]
  HTR5A (104014907): 5-hydroxytryptamine receptor 5A [K04161]
  HTR6 (104011176): 5-hydroxytryptamine receptor 6 [K04162]
  HTR7 (104013073): 5-hydroxytryptamine receptor 7 [K04163]
  104018518: 5-hydroxytryptamine receptor 7-like [K04163]
  TAAR1 (104008834): LOW QUALITY PROTEIN: trace amine-associated receptor 1 [K05051]
  TAAR2 (104008896): LOW QUALITY PROTEIN: trace amine-associated receptor 2 [K05051]
  AGT (104017811): angiotensinogen [K09821]
  AGTR1 (104015689): type-1 angiotensin II receptor [K04166]
  AGTR2 (104012966): type-2 angiotensin II receptor [K04167]
  APELA (104008555): apelin receptor early endogenous ligand-like [K25355]
  APLNR (104011421): apelin receptor [K04174]
  NMB (104011751): neuromedin-B [K05223]
  NMBR (104008882): neuromedin-B receptor [K04168]
  GRPR (104022528): gastrin-releasing peptide receptor [K04169]
  BRS3 (104012874): bombesin receptor subtype-3 [K04170]
  KNG1 (104015695): kininogen-1 [K03898]
  BDKRB1 (104014829): B1 bradykinin receptor [K03915]
  BDKRB2 (104014808): B2 bradykinin receptor [K03916]
  C3 (104014965): complement C3 [K03990]
  C3AR1 (104014476): C3a anaphylatoxin chemotactic receptor [K04009]
  C5 (104023309): complement C5 [K03994]
  C5AR1 (104011814): C5a anaphylatoxin chemotactic receptor 1-like [K04010]
  CCK (104012110): cholecystokinin [K05226]
  CCKAR (104021067): cholecystokinin receptor type [K04194]
  EDN1 (104021891): endothelin-1 [K16366]
  EDN2 (104015646): endothelin-2 [K16367]
  EDNRA (104015964): endothelin-1 receptor isoform X1 [K04197]
  EDNRB (104018826): endothelin [K04198]
  104021100: endothelin [K04198]
  GAL (104020472): galanin peptides isoform X1 [K05244]
  104016359: galanin receptor type 1-like [K04230]
  GALR1 (104018180): galanin receptor type 1 [K04230]
  104010976: galanin receptor type 2-like [K04231]
  GALR2 (104022842): galanin receptor type 2 [K04231]
  GALR3 (104021599): galanin receptor type 3 [K04232]
  GHRL (104016956): appetite-regulating hormone [K05254]
  104012929: growth hormone secretagogue receptor type 1-like [K04284]
  GHSR (104022059): growth hormone secretagogue receptor type 1 isoform X1 [K04284]
  POMC (104014712): pro-opiomelanocortin [K05228]
  MC2R (104017650): LOW QUALITY PROTEIN: adrenocorticotropic hormone receptor [K04200]
  MC3R (104013057): melanocortin receptor 3 [K04201]
  MC4R (104021862): melanocortin receptor 4 [K04202]
  MC5R (104017651): melanocortin receptor 5 [K04203]
  MLNR (104010952): LOW QUALITY PROTEIN: motilin receptor [K05266]
  NMU (104020825): neuromedin-U [K05249]
  NMUR1 (104015651): neuromedin-U receptor 1 [K05052]
  NMUR2 (104014214): neuromedin-U receptor 2 [K05053]
  NPVF (104013930): pro-FMRFamide-related neuropeptide VF [K25692]
  NPFFR1 (104013501): neuropeptide FF receptor 1 [K04240]
  NPFFR2 (104009189): neuropeptide FF receptor 2 [K08375]
  NPS (104022103): LOW QUALITY PROTEIN: neuropeptide S [K25691]
  NPSR1 (104012141): neuropeptide S receptor [K08376]
  NPY (104013935): pro-neuropeptide Y [K05232]
  PYY (104012251): peptide YY [K05232, K05233]
  PPY (104012309): pancreatic prohormone [K05233]
  NPY1R (104021252): neuropeptide Y receptor type 1 [K04204]
  104014192: neuropeptide Y receptor type 2-like [K04205]
  NPY2R (104021237): neuropeptide Y receptor type 2 [K04205]
  NPY4R2 (104013317): neuropeptide Y receptor type 4-like [K04206]
  NPY5R (104021253): neuropeptide Y receptor type 5 [K04207]
  104009176: neuropeptide Y receptor type 6-like [K04208]
  104012834: probable G-protein coupled receptor 83 [K04210]
  104012914: probable G-protein coupled receptor 83 [K04210]
  GPR83 (104017343): probable G-protein coupled receptor 83 [K04210]
  NPBWR1 (104019762): neuropeptides B/W receptor type 1 [K05268]
  NPBWR2 (104020069): neuropeptides B/W receptor type 2 [K08377]
  NTS (104022861): neurotensin/neuromedin N [K05235]
  NTSR1 (104009581): neurotensin receptor type 1 [K04211]
  PENK (104019744): proenkephalin-A [K18832]
  PDYN (104020656): proenkephalin-A-like [K15840]
  PNOC (104014762): prepronociceptin [K25696]
  OPRD1 (104017824): delta-type opioid receptor [K04213]
  OPRK1 (104019761): kappa-type opioid receptor [K04214]
  OPRM1 (104008785): mu-type opioid receptor [K04215]
  OPRL1 (104020068): nociceptin receptor [K04216]
  OGFR (104009582): opioid growth factor receptor [K27951]
  OGFRL1 (104022038): opioid growth factor receptor-like protein 1 [K27951]
  QRFP (104023269): orexigenic neuropeptide QRFP [K25693]
  QRFPR (104019125): pyroglutamylated RFamide peptide receptor isoform X1 [K08378]
  HCRT (104009875): orexin [K05246]
  HCRTR2 (104020900): orexin receptor type 2 [K04239]
  104018522: neurophysin 1-like [K05243]
  OXTR (104016952): oxytocin receptor [K04229]
  SST (104015728): somatostatin [K05237]
  CORT (104009077): somatostatin-2-like [K05238]
  SSTR1 (104020978): somatostatin receptor type 1 [K04217]
  SSTR2 (104014283): somatostatin receptor type 2 [K04218]
  SSTR3 (104021588): somatostatin receptor type 3 [K04219]
  SSTR4 (104022457): somatostatin receptor type 4 [K04220]
  SSTR5 (104015249): somatostatin receptor type 5 [K04221]
  TAC1 (104012817): protachykinin-1 [K05239]
  TACR2 (104013543): substance-K receptor [K04223]
  TACR3 (104021177): neuromedin-K receptor [K04224]
  UTS2 (104008923): urotensin-2 [K05248]
  UTS2B (104015672): urotensin-2B [K24267]
  104015225: LOW QUALITY PROTEIN: urotensin-2 receptor-like [K04241]
  104021679: urotensin-2 receptor-like [K04241]
  104022864: urotensin-2 receptor-like [K04241]
  104022865: urotensin-2 receptor-like [K04241]
  UTS2R (104022893): uncharacterized protein LOC104022893 [K04241]
  AVPR1A (104011528): vasopressin V1a receptor [K04226]
  AVPR1B (104013121): vasopressin V1b receptor [K04227]
  104013603: [Arg8]-vasotocin receptor-like [K04228]
  F2 (104020379): prothrombin [K01313; EC 3.4.21.5]
  104016273: mast cell protease 1A-like [K01319; EC 3.4.21.20]
  104018468: mast cell protease 1A-like [K01319; EC 3.4.21.20]
  GZMA (104008514): granzyme [K01352; EC 3.4.21.78]
  104018086: plasminogen-like [K01315; EC 3.4.21.7]
  104018106: plasminogen-like [K01315; EC 3.4.21.7]
  104020975: LOW QUALITY PROTEIN: trypsin II-P29-like [K01312; EC 3.4.21.4]
  F2R (104013343): proteinase-activated receptor 1 [K03914]
  F2RL1 (104013342): proteinase-activated receptor 2 [K04234]
  F2RL2 (104013337): proteinase-activated receptor 3 [K04235]
  F2RL3 (104018724): proteinase-activated receptor 4 [K04236]
  PRLH (104012109): prolactin-releasing peptide [K05269]
  104016056: prolactin-releasing peptide receptor-like [K04314]
  104020543: prolactin-releasing peptide receptor-like [K04314]
  PRLHR (104022355): prolactin-releasing peptide receptor [K04314]
  PMCH (104013359): pro-MCH [K05229]
  104015184: LOW QUALITY PROTEIN: melanin-concentrating hormone receptor 1-like [K04320]
  104020712: melanin-concentrating hormone receptor 1-like [K04320]
  FSHB (104009427): follitropin subunit beta [K05250]
  CGA (104021959): glycoprotein hormones alpha chain [K08522]
  FSHR (104018111): follicle-stimulating hormone receptor [K04247]
  LHCGR (104018120): lutropin-choriogonadotropic hormone receptor [K04248]
  TSHB (104010336): thyrotropin subunit beta [K05251]
  GPHB5 (104010130): glycoprotein hormone beta-5 [K25484]
  TSHR (104023418): thyrotropin receptor isoform X1 [K04249]
  PTGDR (104019482): prostaglandin D2 receptor [K04332]
  PTGER2 (104019481): prostaglandin E2 receptor EP2 subtype [K04259]
  PTGER3 (104009233): prostaglandin E2 receptor EP3 subtype [K04260]
  PTGER4 (104021716): prostaglandin E2 receptor EP4 subtype-like [K04261]
  PTGFR (104015456): LOW QUALITY PROTEIN: prostaglandin F2-alpha receptor [K04262]
  TBXA2R (104019630): thromboxane A2 receptor [K04264]
  ADORA1 (104011090): adenosine receptor A1 [K04265]
  ADORA2A (104011488): adenosine receptor A2a [K04266]
  ADORA2B (104012188): adenosine receptor A2b [K04267]
  ADORA3 (104010351): adenosine receptor A3 [K04268]
  104010352: adenosine receptor A3-like [K04268]
  P2RY2 (104022718): P2Y purinoceptor 2 [K04269]
  P2RY1 (104011550): P2Y purinoceptor 1 [K04270]
  104019994: P2Y purinoceptor 1-like [K04270]
  P2RY4 (104012838): P2Y purinoceptor 4 [K04271]
  P2RY6 (104022717): P2Y purinoceptor 6 [K04272]
  104009057: lysophosphatidic acid receptor 6-like [K04273]
  LPAR6 (104010902): lysophosphatidic acid receptor 6 [K04273]
  104012846: putative P2Y purinoceptor 10 [K04274]
  104012847: putative P2Y purinoceptor 10 [K04274]
  P2RY8 (104009838): P2Y purinoceptor 8 [K08386]
  104008595: G-protein coupled receptor 35-like [K04276]
  104023675: G-protein coupled receptor 35-like [K04276]
  CNR1 (104021951): cannabinoid receptor 1 isoform X1 [K04277]
  PTAFR (104015570): platelet-activating factor receptor [K04279]
  GNRH1 (104019523): progonadoliberin-1 [K05252]
  104017056: gonadotropin-releasing hormone II receptor-like [K04280]
  104017188: gonadotropin-releasing hormone receptor-like [K04280]
  104021683: gonadotropin-releasing hormone II receptor-like [K04280]
  TRH (104010818): thyrotropin releasing hormone [K05253]
  TRHR (104014855): thyrotropin-releasing hormone receptor [K04282]
  104019988: thyrotropin-releasing hormone receptor-like [K04282]
  GPR50 (104019097): melatonin-related receptor [K04285]
  MTNR1A (104021389): melatonin receptor type 1A [K04285]
  MTNR1B (104017384): melatonin receptor type 1B [K04286]
  104017012: lysophosphatidic acid receptor 1-like [K04289]
  LPAR1 (104019835): lysophosphatidic acid receptor 1 [K04289]
  LPAR2 (104013846): lysophosphatidic acid receptor 2 [K04291]
  LPAR3 (104015469): lysophosphatidic acid receptor 3 [K04294]
  LPAR4 (104012845): lysophosphatidic acid receptor 4 [K04275]
  S1PR1 (104015522): sphingosine 1-phosphate receptor 1 [K04288]
  S1PR2 (104018399): sphingosine 1-phosphate receptor 2 [K04292]
  S1PR3 (104009738): sphingosine 1-phosphate receptor 3 [K04290]
  S1PR4 (104016274): sphingosine 1-phosphate receptor 4 [K04293]
  S1PR5 (104021705): sphingosine 1-phosphate receptor 1-like [K04295]
  104016463: leukotriene B4 receptor 1-like [K04296]
  104019831: leukotriene B4 receptor 1-like [K04296]
  MAS1 (104013790): proto-oncogene Mas [K04303]
  INSL5 (104009242): insulin-like peptide INSL5 [K22001]
  RXFP1 (104021246): relaxin receptor 1 [K04306]
  104012920: relaxin receptor 1-like [K04307]
  RXFP2 (104023079): LOW QUALITY PROTEIN: relaxin receptor 2 [K04307]
  RXFP3 (104015326): relaxin-3 receptor 1 [K08397]
  CYSLTR1 (104012930): cysteinyl leukotriene receptor 1 [K04322]
  CYSLTR2 (104010953): cysteinyl leukotriene receptor 2 [K04323]
  CALCB (104010708): calcitonin gene-related peptide 2 isoform X1 [K12332]
  ADM (104009525): ADM [K12333]
  IAPP (104017960): islet amyloid polypeptide [K08039]
  CALCR (104014018): calcitonin receptor [K04576]
  CALCRL (104015297): calcitonin gene-related peptide type 1 receptor [K04577]
  CRH (104018498): corticoliberin [K05256]
  UCN3 (104010485): urocortin-3 [K05257]
  CRHR1 (104012264): corticotropin-releasing factor receptor 1 [K04578]
  CRHR2 (104021748): corticotropin-releasing factor receptor 2 [K04579]
  GIP (104012297): gastric inhibitory polypeptide [K05258]
  GCG (104009960): glucagon [K05259]
  104019209: glucagon-2-like [K05259]
  GCGR (104018612): glucagon receptor [K04583]
  104023468: glucagon receptor-like [K04583]
  GLP1R (104021505): glucagon-like peptide 1 receptor isoform X1 [K04581]
  GLP2R (104018845): glucagon-like peptide 2 receptor [K04582]
  GHRHR (104021745): growth hormone-releasing hormone receptor [K04584]
  PTH (104009440): parathyroid hormone [K05261]
  104012319: parathyroid hormone/parathyroid hormone-related peptide receptor-like [K04585]
  PTH1R (104021722): parathyroid hormone/parathyroid hormone-related peptide receptor [K04585]
  ADCYAP1R1 (104021744): pituitary adenylate cyclase-activating polypeptide type I receptor-like [K04587]
  SCTR (104018701): secretin receptor [K04588]
  VIP (104008865): VIP peptides [K05264]
  104012270: vasoactive intestinal polypeptide receptor 1-like [K04589]
  VIPR1 (104021742): vasoactive intestinal polypeptide receptor 1 [K04589]
  104021743: vasoactive intestinal polypeptide receptor 1-like [K04589]
  VIPR2 (104022285): vasoactive intestinal polypeptide receptor 2 [K04590]
  GRM1 (104013781): metabotropic glutamate receptor 1 isoform X1 [K04603]
  GRM2 (104008722): LOW QUALITY PROTEIN: metabotropic glutamate receptor 2 [K04605]
  GRM3 (104014607): metabotropic glutamate receptor 3 [K04606]
  GRM4 (104013168): metabotropic glutamate receptor 4 [K04607]
  GRM5 (104017356): metabotropic glutamate receptor 5 [K04604]
  GRM7 (104016948): metabotropic glutamate receptor 7 [K04609]
  GRM8 (104010699): metabotropic glutamate receptor 8 [K04610]
  GABBR1 (104014484): gamma-aminobutyric acid type [K04615]
  GABBR2 (104018165): LOW QUALITY PROTEIN: gamma-aminobutyric acid type [K04615]
  GPR156 (104008628): probable G-protein coupled receptor 156 [K04617]
  PAQR6 (104012274): progestin and adipoQ receptor family member 6 [K26169]
  PAQR9 (104016481): progestin and adipoQ receptor family member 9 [K26170]
  GRIN1 (104022714): glutamate receptor ionotropic, NMDA 1 [K05208]
  GRIN2A (104023444): glutamate receptor ionotropic, NMDA 2A [K05209]
  GRIN2B (104021666): glutamate receptor ionotropic, NMDA 2B [K05210]
  GRIN2C (104020724): glutamate receptor ionotropic, NMDA 2C [K05211]
  104012501: glutamate receptor ionotropic, NMDA 2D-like [K05212]
  GRIN3A (104019863): glutamate receptor ionotropic, NMDA 3A [K05213]
  GRIN3B (104016305): LOW QUALITY PROTEIN: glutamate receptor ionotropic, NMDA 3B [K05214]
  GABRA3 (104015362): gamma-aminobutyric acid receptor subunit alpha-3 [K05175]
  GABRA1 (104016541): gamma-aminobutyric acid receptor subunit alpha-1 [K05175]
  GABRA6 (104016582): gamma-aminobutyric acid receptor subunit alpha-6 [K05175]
  GABRA5 (104019317): gamma-aminobutyric acid receptor subunit alpha-5 [K05175]
  GABRA2 (104020761): gamma-aminobutyric acid receptor subunit alpha-2 [K05175]
  GABRA4 (104020803): gamma-aminobutyric acid receptor subunit alpha-4 [K05175]
  GABRB2 (104016540): gamma-aminobutyric acid receptor subunit beta-2 [K05181]
  GABRB3 (104019318): gamma-aminobutyric acid receptor subunit beta-3 [K05181]
  GABRB1 (104020762): gamma-aminobutyric acid receptor subunit beta-1 isoform X1 [K05181]
  GABRD (104008941): gamma-aminobutyric acid receptor subunit delta isoform X1 [K05184]
  GABRE (104015378): gamma-aminobutyric acid receptor subunit epsilon [K05185]
  GABRG2 (104016583): gamma-aminobutyric acid receptor subunit gamma-2 [K05186]
  GABRG3 (104019380): gamma-aminobutyric acid receptor subunit gamma-3 [K05186]
  GABRG1 (104020802): gamma-aminobutyric acid receptor subunit gamma-1 [K05186]
  104012864: gamma-aminobutyric acid receptor subunit pi-like [K05189]
  GABRP (104016556): gamma-aminobutyric acid receptor subunit pi isoform X1 [K05189]
  GABRR3 (104014186): gamma-aminobutyric acid receptor subunit rho-3 [K05190]
  GABRR2 (104021948): gamma-aminobutyric acid receptor subunit rho-2 [K05190]
  GABRR1 (104021949): gamma-aminobutyric acid receptor subunit rho-1 isoform X1 [K05190]
  GABRQ (104015363): gamma-aminobutyric acid receptor subunit theta isoform X1 [K05192]
  LYPD6 (104009793): ly6/PLAUR domain-containing protein 6 [K25367]
  LYPD6B (104009774): ly6/PLAUR domain-containing protein 6B [K25368]
  CHRNA1 (104010011): acetylcholine receptor subunit alpha [K04803]
  CHRNA2 (104014716): neuronal acetylcholine receptor subunit alpha-2 [K04804]
  CHRNA3 (104016737): neuronal acetylcholine receptor subunit alpha-3 [K04805]
  CHRNA4 (104020041): neuronal acetylcholine receptor subunit alpha-4 [K04806]
  CHRNA5 (104016823): neuronal acetylcholine receptor subunit alpha-5 [K04807]
  CHRNA6 (104017567): neuronal acetylcholine receptor subunit alpha-6 [K04808]
  CHRFAM7A (104016767): CHRNA7-FAM7A fusion protein [K04809]
  104017557: LOW QUALITY PROTEIN: neuronal acetylcholine receptor subunit alpha-7-like [K04809]
  CHRNA9 (104009798): neuronal acetylcholine receptor subunit alpha-9 isoform X1 [K04810]
  CHRNA10 (104011821): neuronal acetylcholine receptor subunit alpha-10 [K04811]
  CHRNB2 (104012335): neuronal acetylcholine receptor subunit beta-2 [K04813]
  CHRNB3 (104017568): neuronal acetylcholine receptor subunit beta-3 [K04814]
  CHRNB4 (104016736): neuronal acetylcholine receptor subunit beta-4 [K04815]
  CHRND (104015642): acetylcholine receptor subunit delta [K04816]
  CHRNG (104015641): acetylcholine receptor subunit gamma [K04818]
  P2RX1 (104016114): P2X purinoceptor 1 [K05215]
  P2RX4 (104020830): P2X purinoceptor 4 [K05218]
  P2RX5 (104012180): P2X purinoceptor 5 [K05219]
  P2RX7 (104020841): LOW QUALITY PROTEIN: P2X purinoceptor 7 [K05220]
  P2RX6 (104010605): P2X purinoceptor 6 [K05221]
  GRIA1 (104014215): glutamate receptor 1 isoform X1 [K05197]
  GRIA2 (104021358): LOW QUALITY PROTEIN: glutamate receptor 2 [K05198]
  GRIA3 (104023440): glutamate receptor 3 [K05199]
  GRIA4 (104023064): glutamate receptor 4 isoform X1 [K05200]
  GRIK1 (104020163): glutamate receptor ionotropic, kainate 1 [K05201]
  GRIK2 (104021926): glutamate receptor ionotropic, kainate 2 [K05202]
  GRIK3 (104017905): glutamate receptor ionotropic, kainate 3 [K05203]
  GRIK4 (104016618): glutamate receptor ionotropic, kainate 4 [K05204]
  GRID1 (104013453): glutamate receptor ionotropic, delta-1 [K05206]
  GRID2 (104021200): glutamate receptor ionotropic, delta-2 isoform X1 [K05207]
  GLRA1 (104014213): glycine receptor subunit alpha-1 isoform X1 [K05193]
  GLRA2 (104022538): glycine receptor subunit alpha-2 isoform X1 [K05194]
  GLRA3 (104021272): glycine receptor subunit alpha-3 [K05195]
  GLRB (104021243): glycine receptor subunit beta isoform X1 [K05196]
  TRPV1 (104012177): transient receptor potential cation channel subfamily V member 1 [K05222]
  TSPO (104012679): translocator protein [K05770]
  TSPO2 (104013164): translocator protein 2 [K05770]
  NR3C1 (104012026): glucocorticoid receptor isoform X1 [K05771]
  104012273: somatotropin [K05438]
  104009742: growth hormone receptor [K05080]
  GHR (104020641): growth hormone receptor [K05080]
  THRA (104012331): thyroid hormone receptor alpha [K05547]
  THRB (104013893): thyroid hormone receptor beta isoform X1 [K08362]
  LEPR (104009244): leptin receptor [K05062]
  PRL (104021796): prolactin [K05439]
  PRLR (104014001): prolactin receptor isoform X1 [K05081]
  PGRMC2 (104015939): membrane-associated progesterone receptor component 2 [K17278]
  TMEM97 (104016893): LOW QUALITY PROTEIN: transmembrane protein 97 [K26171]
  104020476: trypsin-2-like [K01312; EC 3.4.21.4]

[Compounds on the reference map, across all species]
ATP; ADP; UDP; L-Glutamate; Glycine; L-Aspartate; UTP; beta-Alanine; Adenosine; Taurine; 4-Aminobutanoate; Histamine; Tryptamine; Progesterone; Tyramine; L-Cysteate; L-Noradrenaline; Prostaglandin E2; Prostaglandin F2alpha; 1-Acyl-sn-glycerol 3-phosphate; Prostaglandin D2; Cortisol; Serotonin; L-Adrenaline; Sphinganine 1-phosphate; Prostaglandin I2; Morphine; Melatonin; Thyroxine; Acetylcholine; Leukotriene B4; Leukotriene C4; Thromboxane A2; Triiodothyronine; Dopamine; Octopamine; 2-Acetyl-1-alkyl-sn-glycero-3-phosphocholine; Porphyrin; Leukotriene D4; Leukotriene E4; Sphingosine 1-phosphate; Lipoxin A4; Calcitonin; Anandamide; N-Acetylaspartylglutamate; N-Arachidonyldopamine; N-Oleoyldopamine; 2-Arachidonoylglycerol; Endomorphin-1; Endomorphin-2; Bombesin; L-Homocysteic acid; Palmitoylethanolamide
